(R,R)-butane-2,3-diol biosynthesis in Endozoicomonas numazuensis

Class: Polyol metabolism. Proteins placed by automatic annotation (unreviewed entries).

Sub-pathway: (R,R)-butane-2,3-diol from pyruvate
Step 2 of 3: acetolactate decarboxylase (EC 4.1.1.5). Genes: GZ78_02800 (A0A081NKL5)
  (2S)-2-acetolactate + H(+) = (R)-acetoin + CO2 [RHEA:21580]
